Phosphatidylethanolamine biosynthesis in Fusarium mangiferae

Class: Phospholipid metabolism. Proteins placed by automatic annotation (unreviewed entries).

Sub-pathway: phosphatidylethanolamine from CDP-diacylglycerol
Step 1 of 2: CDP-diacylglycerol--serine O-phosphatidyltransferase (EC 2.7.8.8). Genes: FMAN_06043 (A0A1L7SUT5)
  a CDP-1,2-diacyl-sn-glycerol + L-serine = a 1,2-diacyl-sn-glycero-3-phospho-L-serine + CMP + H(+) [RHEA:16913]
Step 2 of 2: phosphatidylserine decarboxylase (EC 4.1.1.65). Genes: PSD2 (FMAN_07621, A0A1L7TBX8), PSD1 (FMAN_11359, A0A1L7TEP0)
  a 1,2-diacyl-sn-glycero-3-phospho-L-serine + H(+) = a 1,2-diacyl-sn-glycero-3-phosphoethanolamine + CO2 [RHEA:20828]

Not placed at a step:
Other members. Genes: FMAN_12226 (A0A1L7THG7)
